RNA biosynthesis > transcriptional activation > MYB superfamily > G2-like GARP transcription factor
Ostreococcus lucimarinus, MapMan bin assignment (Mercator4 X4, Ensembl Plants 39)

Identifier: 15.7.2.3
Parent bin: RNA biosynthesis > transcriptional activation > MYB superfamily

Genes assigned to this bin (1):
- OSTLU_26932 (predicted protein)
